One subsystem of AGORA2 Acinetobacter lwoffii SH145, a genome-scale metabolic model of Acinetobacter lwoffii SH145, version 2.01: 44 reactions and 49 genes.

1. Atrazine: acetone transferase
   2 Atrazine + O2 <=> 2 Acetone + 2 Deisopropylatrazine  (cytosol)
   Genes: PYW33_RS06880

2. Deethylatrazine monooxygenase
   2 Deethylatrazine + O2 <=> 2 Acetone + 2 Deisopropyldeethylatrazine  (cytosol)
   Genes: PYW33_RS06880

3. Deisopropylatrazine monooxygenase
   2 Deisopropylatrazine + O2 <=> 2 Acetaldehyde + 2 Deisopropyldeethylatrazine  (cytosol)
   Genes: PYW33_RS06880

4. Atrazine: Deethylatrazine methyltransferase
   2 Atrazine + O2 <=> 2 Acetaldehyde + 2 Deethylatrazine  (cytosol)
   Genes: PYW33_RS06880

5. fluoroacetaldehyde:L-threonine aldehydetransferase
   Fluoroacetaldehyde + L-threonine <=> 4-Fluoro-L-threonine + Acetaldehyde  (cytosol)
   Genes: argA

6. Acetophenone: carbon-dioxide ligase
   Acetylbenzene + CO2 <=> Benzoyl acetate + H+  (cytosol)
   Genes: WP_004280121.1

7. alcophosphamide:NAD+ oxidoreductase
   Aldophosphamide + H+ + NADH <=> Alcophosphamide + NAD+  (cytosol)
   Genes: WP_004281843.1 or WP_004278811.1 or PYW33_RS03875 or HMPREF0017_RS09345 or WP_004281911.1 or WP_004280863.1 or HMPREF0017_RS14450 or WP_004281844.1 or PYW33_RS15375 or HMPREF0017_RS02435 or HMPREF0017_RS10095 or WP_004281959.1

8. 2-carboxybenzaldehyde dehydrogenase
   H2O + NAD+ + o-Formylbenzoic acid <=> 2 H+ + NADH + Phthalate  (cytosol)
   Genes: WP_004278483.1 or HMPREF0017_RS00925

9. Cyclohexylamine:oxygen oxidoreductase (deaminating)
   Cyclohexylamine + H2O + O2 => Cyclohexanone + Hydrogen peroxide + Ammonium  (cytosol)
   Genes: WP_004731669.1 or HMPREF0017_RS03505

10. (1-Hydroxycyclohexan-1-yl)acetyl-CoA cyclohexanone-lyase
   (1-Hydroxycyclohexan-1-yl)acetyl-CoA <=> Acetyl-CoA + Cyclohexanone + H+  (cytosol)
   Genes: WP_004278525.1 or HMPREF0017_RS01110

11. Acetyl-CoA:chloramphenicol O3-acetyltransferase
   Acetyl-CoA + Chloramphenicol <=> Chloramphenicol 3-acetate + CoA  (cytosol)
   Genes: WP_004278414.1 or HMPREF0017_RS00705

12. Cyclohexane Reductase (NADH)
   Cyclohexane + H+ + NADH + O2 => Cyclohexanol + H2O + NAD+  (cytosol)
   Genes: PYW33_RS06880

13. 4-chlorophenol,NADPH:oxygen oxidoreductase (6-hydroxylating)
   H+ + NADPH + O2 + Parachlorophenol => 4-Chlorocatechol + H2O + NADP+  (cytosol)
   Genes: HMPREF0017_RS08155

14. cis-3-Chloro-2-propene-1-ol:NAD+ oxidoreductase
   cis-3-Chloro-2-propene-1-ol + NAD+ <=> cis-3-Chloroallyl aldehyde + H+ + NADH  (cytosol)
   Genes: HMPREF0017_RS09345 or PYW33_RS03875 or WP_004281911.1 or WP_004280863.1 or WP_004281843.1 or WP_004278811.1 or PYW33_RS15375 or WP_004281844.1 or HMPREF0017_RS10095 or HMPREF0017_RS02435 or WP_004281959.1 or HMPREF0017_RS14450

15. Dichloromethane chloride-lyase (chloride-hydrolysing)
   Dichloromethane + H2O <=> 2 Hydrochloric Acid + formaldehyde  (cytosol)
   Genes: HMPREF0017_RS07280 or HMPREF0017_RS06630 or HMPREF0017_RS07285

16. formaldehyde:NAD+ oxidoreductase (mycothiol-formylating)
   formaldehyde + Mycothiol + NAD+ <=> H+ + NADH + S-Formylmycothiol  (cytosol)
   Genes: WP_004278483.1 or HMPREF0017_RS00925

17. 2,4-dichlorophenol,NADPH:oxygen oxidoreductase(6-hydroxylating)
   2,4-Dichlorophenol + H+ + NADPH + O2 => 3,5-Dichlorocatechol + H2O + NADP+  (cytosol)
   Genes: HMPREF0017_RS08155

18. 5,6-dihydro-5-fluorouracil amidohydrolase
   5,6-Dihydro-5-fluorouracil + H2O <=> alpha-Fluoro-beta-ureidopropionic acid + H+  (cytosol)
   Genes: HMPREF0017_RS14385

19. 5-deoxy-5-fluorocytidine aminohydrolase
   5-Deoxy-5-fluorocytidine + H2O + H+ <=> 5-Deoxy-5-fluorouridine + Ammonium  (cytosol)
   Genes: HMPREF0017_RS05335

20. 5-fluorouridine monophosphate:diphosphate phospho-alpha-D-ribosyl-transferase
   5-Fluorouracil + H+ + 5-Phospho-alpha-D-ribose 1-diphosphate <=> 5-Fluorouridine monophosphate + Diphosphate  (cytosol)
   Genes: HMPREF0017_RS07415 or WP_004280083.1

21. ATP:guanidinoethyyl-methyl-phosphate phosphotransferase
   ATP + Guanidinoethyl methyl phosphate <=> ADP + H+ + N-Phosphoguanidinoethyl methyl phosphate  (cytosol)
   Genes: HMPREF0017_RS05020 or HMPREF0017_RS11700 or HMPREF0017_RS10350

22. 3-hydroxybenzaldehyde:NADP+ oxidoreductase
   3-Hydroxybenzaldehyde + H2O + NADP+ <=> 3-Hydroxybenzoate + 2 H+ + NADPH  (cytosol)
   Genes: WP_004278969.1

23. Trichloroethanol:NAD+ Oxidoreductase, EC 1.1.1.1
   Chloral Hydrate + H+ + NADH => Trichloroethanol + H2O + NAD+  (cytosol)
   Genes: PYW33_RS03875 or HMPREF0017_RS09345 or WP_004281911.1 or WP_004280863.1 or WP_004281843.1 or WP_004278811.1 or WP_004281844.1 or PYW33_RS15375 or HMPREF0017_RS02435 or WP_004281959.1 or HMPREF0017_RS10095 or HMPREF0017_RS14450

24. 4-Hydroxymethylsalicylaldehyde: NAD+ Oxidoreductase
   2-Hydroxy-4-hydroxymethyl-benzaldehyde + H2O + NAD+ <=> 4-Hydroxymethylsalicylate + 2 H+ + NADH  (cytosol)
   Genes: HMPREF0017_RS00925 or WP_004278483.1

25. 1-Hydroxy-2-naphthaldehyde: NAD+ Oxidoreductase
   1-Hydroxy-2-naphthaldehyde + H2O + NAD+ <=> 1-Hydroxy-2-naphthoate + 2 H+ + NADH  (cytosol)
   Genes: WP_004278483.1 or HMPREF0017_RS00925

26. 2-hydroxy-6-oxocyclohexane-1-carbonyl-CoA hydrolase (decyclizing)
   6-Oxo-2-hydroxycyclohexane-1-carboxyl-CoA + H2O <=> 3-Hydroxypimelyl-CoA + H+  (cytosol)
   Genes: WP_004281841.1 or HMPREF0017_RS03985 or WP_004279170.1 or HMPREF0017_RS13960

27. 4-hydroxy-5-phenyltetrahydro-1,3-oxazin-2-one:NAD+ oxidoreductase
   4-Hydroxy-5-phenyltetrahydro-1,3-oxazin-2-one + NAD+ <=> 5-Phenyl-1,3-oxazinane-2,4-dione + H+ + NADH  (cytosol)
   Genes: WP_004278811.1 or WP_004281843.1 or HMPREF0017_RS09345 or PYW33_RS03875 or WP_004280863.1 or WP_004281911.1 or HMPREF0017_RS14450 or WP_004281844.1 or PYW33_RS15375 or WP_004281959.1 or HMPREF0017_RS10095 or HMPREF0017_RS02435

28. 3-Isopropylbut-3-enoyl-CoA thioesterase
   3-Isopropylbut-3-enoyl-CoA + H2O <=> 3-Isopropylbut-3-enoic acid + CoA + 2 H+  (cytosol)
   Genes: HMPREF0017_RS13960 or HMPREF0017_RS03985 or WP_004279170.1 or WP_004281841.1

29. 2-Ketocyclohexane-1-carboxyl-CoA Hydrolase
   2-Oxocyclohexane-1-carbonyl-CoA + H2O <=> 2 H+ + Pimeloyl-CoA  (cytosol)
   Genes: WP_004281841.1 or HMPREF0017_RS13960 or WP_004279170.1 or HMPREF0017_RS03985

30. p-Methylbenzaldehyde:NADP+ oxidoreductase
   H2O + NADP+ + p-Formyltoluene <=> 2 H+ + NADPH + Toluate  (cytosol)
   Genes: WP_004278969.1

31. ATP:5-methyldeoxycytidine-5-phosphate phosphotransferase
   ATP + Deoxy-5-methylcytidylate <=> 5-Methyldeoxycytidine diphosphate + ADP  (cytosol)
   Genes: WP_004279886.1

32. Methylenediurea aminohydrolase
   2 H2O + 2 H+ + Methylenediurea <=> CO2 + N-(Hydroxymethyl)urea + 2 Ammonium  (cytosol)
   Genes: HMPREF0017_RS08005 or alc

33. Methylenediurea aminohydrolase
   H2O + Methylenediurea <=> N-(Carboxyaminomethyl)urea + Ammonium  (cytosol)
   Genes: alc or HMPREF0017_RS08005

34. 3-Methylsalicylaldehyde: NAD+ Oxidoreductase
   H2O + 2-Hydroxy-3-methylbenzaldehyde + NAD+ <=> 3-Methylsalicylate + 2 H+ + NADH  (cytosol)
   Genes: WP_004278483.1 or HMPREF0017_RS00925

35. 1-Naphthaldehyde: NAD+ Oxidoreductase
   1-Naphthaldehyde + H2O + NAD+ <=> alpha-Naphthoic acid + 2 H+ + NADH  (cytosol)
   Genes: WP_004278483.1 or HMPREF0017_RS00925

36. 2-Naphthaldehyde: NAD+ Oxidoreductase
   2-Naphthaldehyde + H2O + NAD+ <=> beta-Naphthoic acid + 2 H+ + NADH  (cytosol)
   Genes: WP_004278483.1 or HMPREF0017_RS00925

37. Penicillin hydrolase
   H2O + Penicillin <=> H+ + Penicilloic acid  (cytosol)
   Genes: HMPREF0017_RS14385

38. Pentanamide amidohydrolase
   H2O + Pentanamide <=> Valeric Acid + Ammonium  (cytosol)
   Genes: HMPREF0017_RS08440 or WP_004280377.1

39. Penicillin G Hydrolase
   H2O + Penicillin G => Benzylpenicilloic acid + H+  (cytosol)
   Genes: HMPREF0017_RS14385

40. 2-phenyl-1,3-propanediol monocarbamate:NAD+ oxidoreductase
   2-Phenyl-1,3-propanediol monocarbamate + NAD+ <=> 3-Carbamoyl-2-phenylpropionaldehyde + H+ + NADH  (cytosol)
   Genes: HMPREF0017_RS14450 or PYW33_RS15375 or WP_004281844.1 or HMPREF0017_RS02435 or HMPREF0017_RS10095 or WP_004281959.1 or WP_004281843.1 or WP_004278811.1 or HMPREF0017_RS09345 or PYW33_RS03875 or WP_004281911.1 or WP_004280863.1

41. trans-3-Chloro-2-propene-1-ol:NAD+ oxidoreductase
   NAD+ + trans-3-Chloro-2-propene-1-ol <=> H+ + NADH + trans-3-Chloroallyl aldehyde  (cytosol)
   Genes: HMPREF0017_RS14450 or WP_004281844.1 or PYW33_RS15375 or HMPREF0017_RS10095 or HMPREF0017_RS02435 or WP_004281959.1 or WP_004281843.1 or WP_004278811.1 or PYW33_RS03875 or HMPREF0017_RS09345 or WP_004281911.1 or WP_004280863.1

42. toluene, ferredoxin:oxygen oxidoreductase
   Hydroxymethylbenzene|Phenylcarbinol|Phenylmethanol|Benzenemethanol|alpha-Hydroxytoluene|Benzyl alcohol + Oxidized ferredoxin + H2O <=> Reduced ferredoxin + O2 + Toluene  (cytosol)
   Genes: PYW33_RS06880

43. 6-thioinosine 5-monophosphate:NAD+ oxidoreductase
   6-Thioinosine 5-monophosphate + H2O + NAD+ <=> 6-Thioxanthine 5-monophosphate + H+ + NADH  (cytosol)
   Genes: guaB

44. ATP:viomycin O-phosphotransferase
   ATP + Viomycin <=> ADP + H+ + O-Phosphoviomycin  (cytosol)
   Genes: WP_004279471.1 or WP_004280235.1 or WP_004278430.1 or HMPREF0017_RS07930

Subsystem: Xenobiotics metabolism